Organism: Brassica oleracea
Source: MapMan bin assignment (PLAZA 5.0)

Preprophase microtubule organization (45):
BolC4t28476H, BolC9t58774H, BolC3t16259H, BolC9t54414H, BolC1t01166H, BolC9t58992H, BolC2t08772H, BolC9t57382H, BolC9t54290H, BolC3t19588H, BolC5t35102H, BolC9t55228H, BolC9t56090H, BolC2t07783H, BolC9t55137H, BolC5t34847H, BolC2t06906H, BolC7t42385H, BolC2t06709H, BolC4t26752H, BolC2t09197H, BolC4t22004H, BolC4t24964H, BolC6t39455H, BolC9t56056H,
BolC6t37445H, BolC9t58658H, BolC6t37709H, BolC1t02268H, BolC5t29608H, BolC8t51876H, BolC7t44001H, BolC3t14686H, BolC1t03549H, BolC8t52425H, BolC7t44006H, BolC3t13524H, BolC7t44005H, BolC8t50631H, BolC1t05700H, BolC4t22889H, BolC7t44003H, BolC8t49505H, BolC8t50986H, BolC7t40536H

Formation (39):
BolC5t29074H, BolC3t14668H, BolC3t15890H, BolC4t23186H, BolC4t27898H, BolC8t52283H, BolC3t14551H, BolC4t27697H, BolC4t23254H, BolC9t56279H, BolC8t51116H, BolC3t19250H, BolC6t37955H, BolC8t52738H, BolC3t19247H, BolC7t45717H, BolC5t29426H, BolC4t28613H, BolC9t56293H, BolC6t37229H, BolC1t01671H, BolC4t22954H, BolC3t14509H, BolC8t46954H, BolC3t20734H,
BolC3t14626H, BolC4t26525H, BolC8t50669H, BolC8t48836H, BolC5t34492H, BolC3t20995H, BolC1t00599H, BolC8t51215H, BolC8t52912H, BolC8t49320H, BolC4t24816H, BolC1t02657H, BolC4t27740H, BolC1t05434H

Phragmoplast microtubule organization (18):
BolC1t02213H, BolC2t12281H, BolC3t13535H, BolC3t14076H, BolC3t18688H, BolC3t19131H, BolC3t19488H, BolC3t19937H, BolC3t21268H, BolC4t25718H, BolC5t32137H, BolC5t33358H, BolC5t33643H, BolC7t42961H, BolC8t48673H, BolC9t54002H, BolC9t57453H, BolC9t58645H

Phragmoplast disassembly (23):
BolC1t00927H, BolC1t03776H, BolC2t09750H, BolC3t12569H, BolC3t12963H, BolC3t13994H, BolC3t15268H, BolC3t16173H, BolC3t19268H, BolC4t22104H, BolC4t22317H, BolC4t24253H, BolC5t29458H, BolC5t30361H, BolC5t34783H, BolC6t38072H, BolC7t44937H, BolC7t45958H, BolC8t52371H, BolC8t52559H, BolC9t56368H, BolC9t57669H, BolSC21t60223H

Endoplasmic reticulum (ER) reorganisation (40):
BolC1t01791H, BolC1t02679H, BolC1t04556H, BolC1t05022H, BolC1t05345H, BolC1t05410H, BolC2t08536H, BolC2t09012H, BolC2t11006H, BolC2t11007H, BolC3t15854H, BolC3t16927H, BolC3t17236H, BolC3t17328H, BolC3t20297H, BolC3t21138H, BolC4t25415H, BolC4t26867H, BolC4t26942H, BolC5t30198H, BolC5t33282H, BolC5t34059H, BolC5t34378H, BolC5t34444H, BolC6t36176H,
BolC6t37379H, BolC6t37924H, BolC6t38555H, BolC6t39251H, BolC6t39760H, BolC6t39762H, BolC7t41264H, BolC7t43327H, BolC7t45792H, BolC8t50538H, BolC8t51552H, BolC9t53006H, BolC9t54598H, BolC9t54709H, BolC9t56381H

MapMan bin: Cell cycle organisation > cytokinesis
Identifier: 13.4
Parent bin: Cell cycle organisation
Child terms with annotated genes: Cell cycle organisation > cytokinesis > preprophase microtubule organization (45); Cell cycle organisation > cytokinesis > cell-plate formation (39); Cell cycle organisation > cytokinesis > phragmoplast microtubule organization (18); Cell cycle organisation > cytokinesis > phragmoplast disassembly (23); Cell cycle organisation > cytokinesis > endoplasmic reticulum (ER) reorganisation (40)
